KN540035.1_FG004 targets (part 2 of 2)
Oryza longistaminata, PlantRegMap

Method: promoter motif matches that lie in conserved elements or pass the FunTFBS conservation filter

Targets with a motif in a conserved element, continued:
KN538979.1_FG008 KN538979.1_FG012 KN538979.1_FG014 KN538980.1_FG006 KN538981.1_FG001 KN538981.1_FG002 KN538981.1_FG003 KN538981.1_FG004 KN538981.1_FG014 KN538983.1_FG004 KN538983.1_FG007 KN538983.1_FG015 KN538983.1_FG018 KN538983.1_FG020 KN538983.1_FG027 KN538984.1_FG002 KN538984.1_FG004 KN538984.1_FG008 KN538985.1_FG002 KN538985.1_FG006 KN538985.1_FG021 KN538986.1_FG010 KN538986.1_FG011 KN538986.1_FG021 KN538986.1_FG022
KN538986.1_FG025 KN538987.1_FG002 KN538987.1_FG006 KN538987.1_FG008 KN538987.1_FG009 KN538988.1_FG003 KN538988.1_FG004 KN538988.1_FG010 KN538988.1_FG014 KN538989.1_FG004 KN538989.1_FG015 KN538991.1_FG002 KN538991.1_FG003 KN538991.1_FG011 KN538993.1_FG007 KN538994.1_FG003 KN538995.1_FG002 KN538995.1_FG007 KN538995.1_FG020 KN538997.1_FG010 KN538999.1_FG002 KN538999.1_FG007 KN538999.1_FG008 KN538999.1_FG009 KN538999.1_FG013
KN539000.1_FG007 KN539001.1_FG009 KN539002.1_FG006 KN539002.1_FG007 KN539003.1_FG005 KN539003.1_FG009 KN539003.1_FG010 KN539003.1_FG017 KN539003.1_FG018 KN539004.1_FG004 KN539004.1_FG009 KN539004.1_FG012 KN539005.1_FG012 KN539005.1_FG017 KN539006.1_FG008 KN539007.1_FG015 KN539008.1_FG005 KN539008.1_FG008 KN539009.1_FG008 KN539009.1_FG013 KN539009.1_FG016 KN539009.1_FG019 KN539010.1_FG001 KN539010.1_FG009 KN539010.1_FG011
KN539011.1_FG009 KN539011.1_FG019 KN539014.1_FG001 KN539014.1_FG002 KN539014.1_FG004 KN539014.1_FG010 KN539015.1_FG002 KN539015.1_FG009 KN539016.1_FG003 KN539016.1_FG009 KN539016.1_FG010 KN539016.1_FG014 KN539017.1_FG003 KN539017.1_FG010 KN539018.1_FG008 KN539018.1_FG010 KN539019.1_FG011 KN539020.1_FG005 KN539020.1_FG008 KN539021.1_FG005 KN539021.1_FG015 KN539022.1_FG005 KN539023.1_FG007 KN539023.1_FG011 KN539024.1_FG001
KN539024.1_FG008 KN539025.1_FG002 KN539025.1_FG006 KN539025.1_FG013 KN539026.1_FG009 KN539026.1_FG012 KN539027.1_FG006 KN539027.1_FG013 KN539028.1_FG013 KN539029.1_FG012 KN539029.1_FG013 KN539030.1_FG005 KN539030.1_FG008 KN539030.1_FG012 KN539030.1_FG013 KN539031.1_FG002 KN539031.1_FG010 KN539031.1_FG016 KN539032.1_FG009 KN539032.1_FG010 KN539034.1_FG002 KN539034.1_FG003 KN539034.1_FG006 KN539034.1_FG015 KN539034.1_FG018
KN539034.1_FG020 KN539037.1_FG009 KN539038.1_FG001 KN539038.1_FG010 KN539039.1_FG004 KN539041.1_FG004 KN539041.1_FG011 KN539041.1_FG012 KN539041.1_FG013 KN539042.1_FG007 KN539042.1_FG008 KN539042.1_FG012 KN539043.1_FG010 KN539043.1_FG014 KN539043.1_FG015 KN539044.1_FG003 KN539044.1_FG012 KN539044.1_FG013 KN539045.1_FG007 KN539046.1_FG002 KN539046.1_FG016 KN539047.1_FG003 KN539048.1_FG003 KN539049.1_FG008 KN539049.1_FG011
KN539049.1_FG016 KN539051.1_FG004 KN539051.1_FG009 KN539051.1_FG012 KN539051.1_FG013 KN539052.1_FG003 KN539052.1_FG006 KN539052.1_FG008 KN539054.1_FG003 KN539055.1_FG005 KN539057.1_FG001 KN539060.1_FG006 KN539061.1_FG015 KN539061.1_FG017 KN539061.1_FG022 KN539063.1_FG005 KN539063.1_FG011 KN539064.1_FG005 KN539064.1_FG006 KN539065.1_FG009 KN539067.1_FG004 KN539067.1_FG008 KN539067.1_FG012 KN539067.1_FG018 KN539067.1_FG019
KN539067.1_FG021 KN539068.1_FG005 KN539071.1_FG009 KN539071.1_FG018 KN539072.1_FG007 KN539073.1_FG001 KN539073.1_FG009 KN539073.1_FG014 KN539073.1_FG015 KN539074.1_FG003 KN539074.1_FG006 KN539075.1_FG001 KN539075.1_FG004 KN539075.1_FG009 KN539076.1_FG001 KN539076.1_FG010 KN539076.1_FG014 KN539076.1_FG015 KN539077.1_FG007 KN539080.1_FG001 KN539080.1_FG003 KN539080.1_FG011 KN539080.1_FG013 KN539083.1_FG007 KN539084.1_FG005
KN539086.1_FG002 KN539086.1_FG012 KN539086.1_FG017 KN539089.1_FG002 KN539090.1_FG005 KN539090.1_FG008 KN539090.1_FG011 KN539090.1_FG013 KN539091.1_FG002 KN539091.1_FG003 KN539091.1_FG016 KN539092.1_FG003 KN539093.1_FG006 KN539094.1_FG003 KN539095.1_FG002 KN539095.1_FG003 KN539095.1_FG004 KN539095.1_FG012 KN539096.1_FG008 KN539097.1_FG002 KN539097.1_FG010 KN539098.1_FG006 KN539098.1_FG015 KN539099.1_FG003 KN539099.1_FG004
KN539100.1_FG002 KN539100.1_FG003 KN539100.1_FG008 KN539100.1_FG013 KN539100.1_FG014 KN539100.1_FG015 KN539100.1_FG016 KN539100.1_FG019 KN539102.1_FG003 KN539103.1_FG009 KN539103.1_FG010 KN539104.1_FG004 KN539104.1_FG007 KN539104.1_FG009 KN539104.1_FG012 KN539104.1_FG016 KN539105.1_FG014 KN539106.1_FG006 KN539106.1_FG011 KN539106.1_FG015 KN539108.1_FG001 KN539108.1_FG012 KN539109.1_FG018 KN539110.1_FG002 KN539110.1_FG005
KN539111.1_FG007 KN539112.1_FG009 KN539113.1_FG009 KN539116.1_FG006 KN539116.1_FG007 KN539116.1_FG011 KN539116.1_FG014 KN539119.1_FG006 KN539119.1_FG008 KN539119.1_FG010 KN539120.1_FG002 KN539120.1_FG004 KN539120.1_FG005 KN539120.1_FG007 KN539120.1_FG008 KN539121.1_FG001 KN539121.1_FG006 KN539122.1_FG002 KN539122.1_FG008 KN539122.1_FG010 KN539122.1_FG011 KN539124.1_FG005 KN539124.1_FG011 KN539124.1_FG012 KN539125.1_FG002
KN539125.1_FG004 KN539125.1_FG012 KN539125.1_FG016 KN539125.1_FG019 KN539126.1_FG007 KN539126.1_FG010 KN539127.1_FG001 KN539127.1_FG003 KN539129.1_FG001 KN539129.1_FG005 KN539129.1_FG014 KN539130.1_FG005 KN539130.1_FG006 KN539131.1_FG002 KN539131.1_FG003 KN539132.1_FG004 KN539133.1_FG003 KN539135.1_FG005 KN539135.1_FG006 KN539135.1_FG007 KN539135.1_FG009 KN539135.1_FG010 KN539136.1_FG004 KN539137.1_FG001 KN539138.1_FG005
KN539138.1_FG006 KN539140.1_FG001 KN539140.1_FG011 KN539142.1_FG005 KN539143.1_FG007 KN539143.1_FG008 KN539143.1_FG009 KN539143.1_FG012 KN539143.1_FG017 KN539145.1_FG001 KN539145.1_FG010 KN539145.1_FG011 KN539145.1_FG013 KN539146.1_FG001 KN539149.1_FG005 KN539149.1_FG006 KN539149.1_FG014 KN539150.1_FG003 KN539151.1_FG014 KN539152.1_FG002 KN539152.1_FG003 KN539152.1_FG006 KN539152.1_FG010 KN539152.1_FG013 KN539153.1_FG001
KN539155.1_FG009 KN539156.1_FG001 KN539156.1_FG009 KN539157.1_FG005 KN539157.1_FG011 KN539158.1_FG005 KN539158.1_FG007 KN539159.1_FG008 KN539159.1_FG011 KN539160.1_FG007 KN539161.1_FG016 KN539162.1_FG007 KN539163.1_FG002 KN539165.1_FG002 KN539165.1_FG009 KN539165.1_FG011 KN539166.1_FG004 KN539168.1_FG002 KN539168.1_FG005 KN539173.1_FG014 KN539176.1_FG003 KN539176.1_FG010 KN539176.1_FG011 KN539176.1_FG015 KN539176.1_FG018
KN539179.1_FG006 KN539179.1_FG010 KN539179.1_FG012 KN539180.1_FG013 KN539180.1_FG017 KN539183.1_FG009 KN539185.1_FG001 KN539185.1_FG002 KN539185.1_FG008 KN539185.1_FG011 KN539186.1_FG007 KN539186.1_FG019 KN539187.1_FG006 KN539187.1_FG007 KN539188.1_FG015 KN539189.1_FG002 KN539191.1_FG006 KN539192.1_FG010 KN539193.1_FG004 KN539195.1_FG003 KN539195.1_FG005 KN539195.1_FG012 KN539196.1_FG007 KN539198.1_FG002 KN539199.1_FG002
KN539199.1_FG004 KN539199.1_FG005 KN539201.1_FG014 KN539202.1_FG005 KN539202.1_FG007 KN539202.1_FG008 KN539204.1_FG005 KN539204.1_FG006 KN539205.1_FG004 KN539205.1_FG005 KN539205.1_FG008 KN539205.1_FG013 KN539205.1_FG014 KN539205.1_FG016 KN539207.1_FG004 KN539207.1_FG005 KN539207.1_FG007 KN539208.1_FG002 KN539208.1_FG005 KN539209.1_FG007 KN539211.1_FG011 KN539215.1_FG001 KN539217.1_FG001 KN539217.1_FG002 KN539217.1_FG009
KN539219.1_FG001 KN539220.1_FG008 KN539221.1_FG005 KN539221.1_FG006 KN539221.1_FG010 KN539221.1_FG011 KN539222.1_FG006 KN539223.1_FG007 KN539223.1_FG012 KN539224.1_FG005 KN539225.1_FG007 KN539226.1_FG002 KN539226.1_FG006 KN539227.1_FG006 KN539228.1_FG006 KN539228.1_FG012 KN539228.1_FG013 KN539229.1_FG003 KN539231.1_FG006 KN539232.1_FG001 KN539232.1_FG010 KN539233.1_FG006 KN539234.1_FG013 KN539234.1_FG014 KN539235.1_FG003
KN539235.1_FG007 KN539236.1_FG002 KN539236.1_FG007 KN539236.1_FG009 KN539239.1_FG003 KN539239.1_FG008 KN539240.1_FG003 KN539240.1_FG015 KN539241.1_FG009 KN539241.1_FG014 KN539241.1_FG015 KN539241.1_FG016 KN539243.1_FG002 KN539243.1_FG007 KN539245.1_FG010 KN539246.1_FG008 KN539246.1_FG014 KN539247.1_FG001 KN539248.1_FG010 KN539249.1_FG014 KN539251.1_FG006 KN539252.1_FG007 KN539253.1_FG012 KN539253.1_FG013 KN539253.1_FG016
KN539254.1_FG003 KN539256.1_FG002 KN539256.1_FG003 KN539256.1_FG005 KN539256.1_FG010 KN539256.1_FG013 KN539261.1_FG008 KN539261.1_FG014 KN539262.1_FG001 KN539262.1_FG007 KN539263.1_FG001 KN539264.1_FG001 KN539265.1_FG001 KN539265.1_FG002 KN539266.1_FG003 KN539266.1_FG007 KN539266.1_FG010 KN539268.1_FG002 KN539268.1_FG005 KN539271.1_FG008 KN539274.1_FG012 KN539274.1_FG019 KN539275.1_FG002 KN539275.1_FG005 KN539276.1_FG001
KN539276.1_FG003 KN539276.1_FG005 KN539276.1_FG011 KN539276.1_FG013 KN539276.1_FG016 KN539277.1_FG005 KN539277.1_FG008 KN539277.1_FG013 KN539277.1_FG016 KN539278.1_FG012 KN539280.1_FG001 KN539280.1_FG002 KN539281.1_FG005 KN539281.1_FG008 KN539282.1_FG002 KN539284.1_FG004 KN539284.1_FG010 KN539286.1_FG006 KN539286.1_FG009 KN539287.1_FG005 KN539287.1_FG007 KN539288.1_FG005 KN539288.1_FG007 KN539288.1_FG013 KN539289.1_FG003
KN539289.1_FG007 KN539289.1_FG009 KN539291.1_FG003 KN539291.1_FG016 KN539293.1_FG007 KN539294.1_FG008 KN539295.1_FG001 KN539295.1_FG004 KN539295.1_FG006 KN539295.1_FG012 KN539296.1_FG003 KN539302.1_FG007 KN539302.1_FG013 KN539304.1_FG003 KN539306.1_FG006 KN539306.1_FG007 KN539310.1_FG002 KN539311.1_FG003 KN539311.1_FG008 KN539312.1_FG001 KN539312.1_FG003 KN539312.1_FG006 KN539314.1_FG008 KN539317.1_FG001 KN539318.1_FG007
KN539318.1_FG014 KN539320.1_FG005 KN539320.1_FG009 KN539322.1_FG007 KN539323.1_FG002 KN539323.1_FG013 KN539323.1_FG015 KN539326.1_FG004 KN539327.1_FG002 KN539327.1_FG006 KN539328.1_FG007 KN539329.1_FG006 KN539329.1_FG009 KN539329.1_FG015 KN539330.1_FG003 KN539331.1_FG003 KN539335.1_FG001 KN539335.1_FG005 KN539337.1_FG001 KN539337.1_FG008 KN539337.1_FG012 KN539337.1_FG015 KN539340.1_FG003 KN539340.1_FG006 KN539340.1_FG011
KN539341.1_FG004 KN539342.1_FG008 KN539343.1_FG003 KN539343.1_FG007 KN539344.1_FG013 KN539346.1_FG004 KN539346.1_FG005 KN539346.1_FG007 KN539346.1_FG008 KN539349.1_FG005 KN539349.1_FG006 KN539349.1_FG007 KN539349.1_FG008 KN539350.1_FG002 KN539350.1_FG007 KN539351.1_FG005 KN539352.1_FG006 KN539353.1_FG011 KN539354.1_FG001 KN539355.1_FG002 KN539355.1_FG004 KN539355.1_FG006 KN539355.1_FG013 KN539356.1_FG006 KN539356.1_FG007
KN539356.1_FG008 KN539356.1_FG010 KN539358.1_FG001 KN539358.1_FG002 KN539359.1_FG008 KN539359.1_FG009 KN539359.1_FG012 KN539360.1_FG003 KN539360.1_FG006 KN539360.1_FG010 KN539360.1_FG011 KN539360.1_FG014 KN539361.1_FG007 KN539362.1_FG002 KN539362.1_FG007 KN539363.1_FG008 KN539366.1_FG003 KN539369.1_FG001 KN539370.1_FG004 KN539370.1_FG007 KN539371.1_FG003 KN539371.1_FG009 KN539372.1_FG004 KN539373.1_FG005 KN539374.1_FG005
KN539374.1_FG012 KN539377.1_FG002 KN539377.1_FG003 KN539377.1_FG005 KN539379.1_FG003 KN539383.1_FG005 KN539386.1_FG006 KN539387.1_FG003 KN539387.1_FG005 KN539387.1_FG012 KN539390.1_FG011 KN539391.1_FG008 KN539392.1_FG007 KN539393.1_FG004 KN539393.1_FG014 KN539394.1_FG001 KN539394.1_FG007 KN539403.1_FG001 KN539404.1_FG001 KN539405.1_FG003 KN539405.1_FG006 KN539406.1_FG003 KN539406.1_FG004 KN539411.1_FG002 KN539411.1_FG009
KN539412.1_FG007 KN539413.1_FG004 KN539413.1_FG006 KN539414.1_FG010 KN539416.1_FG001 KN539416.1_FG009 KN539418.1_FG001 KN539420.1_FG001 KN539420.1_FG004 KN539421.1_FG003 KN539421.1_FG011 KN539422.1_FG003 KN539423.1_FG004 KN539424.1_FG006 KN539424.1_FG008 KN539425.1_FG001 KN539425.1_FG002 KN539425.1_FG007 KN539425.1_FG008 KN539426.1_FG004 KN539427.1_FG001 KN539427.1_FG008 KN539428.1_FG001 KN539429.1_FG009 KN539431.1_FG008
KN539431.1_FG010 KN539432.1_FG005 KN539432.1_FG010 KN539433.1_FG001 KN539433.1_FG010 KN539437.1_FG002 KN539437.1_FG005 KN539437.1_FG008 KN539441.1_FG004 KN539442.1_FG009 KN539443.1_FG011 KN539445.1_FG004 KN539445.1_FG009 KN539446.1_FG001 KN539449.1_FG004 KN539450.1_FG003 KN539451.1_FG002 KN539451.1_FG007 KN539452.1_FG005 KN539452.1_FG010 KN539454.1_FG001 KN539456.1_FG003 KN539456.1_FG004 KN539457.1_FG001 KN539457.1_FG006
KN539458.1_FG003 KN539458.1_FG012 KN539459.1_FG006 KN539461.1_FG002 KN539462.1_FG001 KN539462.1_FG002 KN539462.1_FG003 KN539463.1_FG008 KN539463.1_FG011 KN539464.1_FG004 KN539465.1_FG008 KN539465.1_FG009 KN539465.1_FG014 KN539465.1_FG016 KN539465.1_FG018 KN539468.1_FG005 KN539470.1_FG003 KN539470.1_FG007 KN539470.1_FG012 KN539472.1_FG003 KN539473.1_FG003 KN539473.1_FG004 KN539473.1_FG008 KN539474.1_FG002 KN539475.1_FG005
KN539475.1_FG008 KN539477.1_FG004 KN539477.1_FG005 KN539477.1_FG007 KN539477.1_FG008 KN539477.1_FG018 KN539478.1_FG004 KN539478.1_FG009 KN539478.1_FG011 KN539479.1_FG004 KN539479.1_FG013 KN539480.1_FG007 KN539481.1_FG001 KN539482.1_FG004 KN539484.1_FG002 KN539484.1_FG008 KN539485.1_FG003 KN539485.1_FG006 KN539485.1_FG009 KN539486.1_FG003 KN539486.1_FG008 KN539487.1_FG008 KN539492.1_FG001 KN539495.1_FG006 KN539496.1_FG007
KN539496.1_FG013 KN539496.1_FG014 KN539498.1_FG009 KN539499.1_FG001 KN539502.1_FG001 KN539502.1_FG004 KN539504.1_FG006 KN539504.1_FG011 KN539504.1_FG012 KN539506.1_FG002 KN539506.1_FG004 KN539506.1_FG005 KN539506.1_FG006 KN539508.1_FG005 KN539510.1_FG015 KN539517.1_FG005 KN539517.1_FG009 KN539519.1_FG002 KN539520.1_FG007 KN539521.1_FG006 KN539521.1_FG011 KN539525.1_FG003 KN539528.1_FG001 KN539528.1_FG004 KN539528.1_FG005
KN539533.1_FG002 KN539536.1_FG003 KN539536.1_FG004 KN539536.1_FG009 KN539538.1_FG006 KN539542.1_FG002 KN539542.1_FG004 KN539543.1_FG004 KN539544.1_FG001 KN539545.1_FG015 KN539546.1_FG001 KN539546.1_FG002 KN539546.1_FG008 KN539548.1_FG004 KN539548.1_FG007 KN539548.1_FG008 KN539549.1_FG004 KN539551.1_FG006 KN539554.1_FG002 KN539555.1_FG005 KN539556.1_FG008 KN539557.1_FG001 KN539557.1_FG003 KN539557.1_FG010 KN539557.1_FG011
KN539557.1_FG014 KN539559.1_FG003 KN539561.1_FG001 KN539561.1_FG004 KN539563.1_FG002 KN539567.1_FG001 KN539571.1_FG003 KN539571.1_FG006 KN539572.1_FG004 KN539575.1_FG009 KN539575.1_FG011 KN539578.1_FG006 KN539580.1_FG009 KN539583.1_FG008 KN539584.1_FG003 KN539584.1_FG005 KN539588.1_FG012 KN539591.1_FG007 KN539592.1_FG004 KN539592.1_FG008 KN539592.1_FG009 KN539592.1_FG010 KN539593.1_FG003 KN539593.1_FG010 KN539594.1_FG001
KN539594.1_FG012 KN539597.1_FG005 KN539598.1_FG003 KN539598.1_FG007 KN539598.1_FG008 KN539600.1_FG006 KN539600.1_FG009 KN539602.1_FG003 KN539603.1_FG004 KN539603.1_FG007 KN539604.1_FG002 KN539604.1_FG006 KN539604.1_FG008 KN539604.1_FG010 KN539606.1_FG006 KN539607.1_FG008 KN539611.1_FG004 KN539611.1_FG006 KN539612.1_FG003 KN539613.1_FG003 KN539613.1_FG007 KN539613.1_FG009 KN539614.1_FG002 KN539615.1_FG002 KN539616.1_FG004
KN539616.1_FG005 KN539617.1_FG005 KN539620.1_FG003 KN539620.1_FG004 KN539620.1_FG006 KN539620.1_FG008 KN539622.1_FG002 KN539625.1_FG005 KN539625.1_FG008 KN539626.1_FG006 KN539627.1_FG007 KN539628.1_FG003 KN539629.1_FG005 KN539630.1_FG001 KN539630.1_FG005 KN539631.1_FG007 KN539631.1_FG009 KN539631.1_FG010 KN539632.1_FG006 KN539634.1_FG005 KN539635.1_FG003 KN539635.1_FG011 KN539637.1_FG005 KN539637.1_FG006 KN539637.1_FG009
KN539639.1_FG002 KN539640.1_FG001 KN539640.1_FG003 KN539640.1_FG004 KN539640.1_FG007 KN539641.1_FG002 KN539641.1_FG005 KN539643.1_FG005 KN539651.1_FG006 KN539655.1_FG004 KN539656.1_FG005 KN539659.1_FG001 KN539660.1_FG005 KN539661.1_FG004 KN539662.1_FG001 KN539664.1_FG007 KN539664.1_FG008 KN539664.1_FG010 KN539666.1_FG001 KN539666.1_FG005 KN539667.1_FG003 KN539667.1_FG006 KN539668.1_FG006 KN539670.1_FG004 KN539674.1_FG006
KN539674.1_FG008 KN539678.1_FG004 KN539678.1_FG008 KN539678.1_FG009 KN539678.1_FG011 KN539679.1_FG005 KN539681.1_FG011 KN539681.1_FG012 KN539682.1_FG003 KN539684.1_FG003 KN539684.1_FG013 KN539685.1_FG004 KN539685.1_FG005 KN539685.1_FG006 KN539692.1_FG002 KN539692.1_FG003 KN539692.1_FG005 KN539692.1_FG008 KN539693.1_FG003 KN539697.1_FG004 KN539700.1_FG007 KN539700.1_FG011 KN539702.1_FG009 KN539705.1_FG005 KN539705.1_FG006
KN539706.1_FG004 KN539706.1_FG011 KN539707.1_FG005 KN539707.1_FG007 KN539707.1_FG008 KN539707.1_FG010 KN539713.1_FG003 KN539713.1_FG005 KN539714.1_FG005 KN539716.1_FG003 KN539718.1_FG001 KN539719.1_FG007 KN539719.1_FG009 KN539723.1_FG007 KN539724.1_FG003 KN539726.1_FG005 KN539728.1_FG001 KN539728.1_FG002 KN539728.1_FG004 KN539728.1_FG005 KN539728.1_FG009 KN539728.1_FG010 KN539728.1_FG012 KN539730.1_FG002 KN539732.1_FG005
KN539733.1_FG005 KN539734.1_FG002 KN539735.1_FG004 KN539735.1_FG008 KN539735.1_FG010 KN539737.1_FG007 KN539740.1_FG004 KN539740.1_FG006 KN539742.1_FG001 KN539743.1_FG004 KN539743.1_FG006 KN539746.1_FG010 KN539751.1_FG006 KN539752.1_FG007 KN539753.1_FG003 KN539755.1_FG003 KN539756.1_FG001 KN539758.1_FG005 KN539759.1_FG005 KN539762.1_FG007 KN539762.1_FG008 KN539763.1_FG001 KN539763.1_FG003 KN539763.1_FG006 KN539764.1_FG004
KN539764.1_FG005 KN539764.1_FG007 KN539766.1_FG005 KN539767.1_FG003 KN539771.1_FG004 KN539772.1_FG001 KN539772.1_FG008 KN539772.1_FG011 KN539777.1_FG002 KN539777.1_FG007 KN539778.1_FG003 KN539782.1_FG001 KN539784.1_FG006 KN539786.1_FG002 KN539792.1_FG004 KN539792.1_FG005 KN539800.1_FG001 KN539800.1_FG005 KN539802.1_FG004 KN539802.1_FG005 KN539805.1_FG001 KN539805.1_FG002 KN539806.1_FG001 KN539810.1_FG002 KN539810.1_FG007
KN539810.1_FG010 KN539814.1_FG001 KN539814.1_FG006 KN539815.1_FG001 KN539816.1_FG004 KN539816.1_FG005 KN539818.1_FG001 KN539819.1_FG007 KN539821.1_FG001 KN539822.1_FG013 KN539824.1_FG001 KN539824.1_FG007 KN539825.1_FG005 KN539827.1_FG009 KN539827.1_FG012 KN539829.1_FG004 KN539829.1_FG011 KN539829.1_FG016 KN539832.1_FG007 KN539835.1_FG005 KN539839.1_FG009 KN539841.1_FG003 KN539842.1_FG001 KN539842.1_FG008 KN539842.1_FG010
KN539845.1_FG006 KN539845.1_FG008 KN539847.1_FG002 KN539848.1_FG002 KN539849.1_FG001 KN539849.1_FG004 KN539849.1_FG005 KN539851.1_FG001 KN539853.1_FG002 KN539854.1_FG007 KN539856.1_FG003 KN539858.1_FG003 KN539859.1_FG002 KN539859.1_FG004 KN539864.1_FG005 KN539865.1_FG007 KN539869.1_FG001 KN539876.1_FG001 KN539877.1_FG001 KN539877.1_FG003 KN539878.1_FG002 KN539879.1_FG002 KN539882.1_FG007 KN539885.1_FG006 KN539892.1_FG002
KN539893.1_FG004 KN539894.1_FG005 KN539894.1_FG007 KN539899.1_FG007 KN539903.1_FG011 KN539904.1_FG002 KN539905.1_FG003 KN539907.1_FG007 KN539910.1_FG005 KN539914.1_FG003 KN539915.1_FG002 KN539915.1_FG004 KN539915.1_FG005 KN539916.1_FG003 KN539917.1_FG003 KN539919.1_FG003 KN539923.1_FG005 KN539927.1_FG003 KN539928.1_FG003 KN539928.1_FG005 KN539928.1_FG009 KN539928.1_FG011 KN539928.1_FG012 KN539929.1_FG005 KN539930.1_FG001
KN539933.1_FG002 KN539935.1_FG002 KN539935.1_FG005 KN539935.1_FG006 KN539936.1_FG005 KN539937.1_FG003 KN539937.1_FG005 KN539945.1_FG001 KN539948.1_FG001 KN539949.1_FG002 KN539950.1_FG007 KN539956.1_FG003 KN539957.1_FG002 KN539957.1_FG004 KN539957.1_FG005 KN539961.1_FG002 KN539963.1_FG006 KN539963.1_FG008 KN539963.1_FG013 KN539969.1_FG001 KN539969.1_FG003 KN539969.1_FG005 KN539969.1_FG009 KN539972.1_FG001 KN539973.1_FG001
KN539974.1_FG002 KN539974.1_FG008 KN539974.1_FG009 KN539976.1_FG009 KN539983.1_FG001 KN539986.1_FG003 KN539988.1_FG001 KN539988.1_FG002 KN539988.1_FG006 KN539988.1_FG009 KN539994.1_FG004 KN539996.1_FG003 KN539998.1_FG001 KN539998.1_FG003 KN540000.1_FG001 KN540001.1_FG001 KN540004.1_FG006 KN540005.1_FG001 KN540007.1_FG005 KN540009.1_FG001 KN540009.1_FG005 KN540010.1_FG004 KN540011.1_FG001 KN540011.1_FG004 KN540011.1_FG005
KN540012.1_FG002 KN540021.1_FG001 KN540021.1_FG004 KN540023.1_FG001 KN540023.1_FG003 KN540023.1_FG007 KN540024.1_FG005 KN540025.1_FG003 KN540028.1_FG003 KN540029.1_FG003 KN540031.1_FG003 KN540033.1_FG001 KN540036.1_FG003 KN540039.1_FG003 KN540044.1_FG001 KN540045.1_FG005 KN540047.1_FG001 KN540047.1_FG008 KN540047.1_FG009 KN540052.1_FG002 KN540052.1_FG005 KN540055.1_FG001 KN540057.1_FG005 KN540057.1_FG007 KN540060.1_FG008
KN540062.1_FG003 KN540062.1_FG006 KN540063.1_FG002 KN540063.1_FG006 KN540065.1_FG001 KN540070.1_FG001 KN540070.1_FG002 KN540070.1_FG003 KN540070.1_FG004 KN540071.1_FG003 KN540073.1_FG004 KN540074.1_FG004 KN540074.1_FG007 KN540079.1_FG002 KN540083.1_FG003 KN540090.1_FG006 KN540094.1_FG002 KN540100.1_FG008 KN540109.1_FG002 KN540109.1_FG003 KN540110.1_FG005 KN540111.1_FG001 KN540111.1_FG003 KN540113.1_FG005 KN540113.1_FG009
KN540114.1_FG005 KN540116.1_FG001 KN540116.1_FG006 KN540119.1_FG001 KN540122.1_FG006 KN540124.1_FG005 KN540132.1_FG004 KN540133.1_FG004 KN540135.1_FG009 KN540137.1_FG004 KN540139.1_FG001 KN540139.1_FG006 KN540141.1_FG003 KN540144.1_FG002 KN540144.1_FG006 KN540146.1_FG002 KN540146.1_FG003 KN540146.1_FG010 KN540150.1_FG003 KN540151.1_FG001 KN540152.1_FG001 KN540152.1_FG004 KN540155.1_FG001 KN540158.1_FG006 KN540159.1_FG001
KN540165.1_FG005 KN540166.1_FG003 KN540168.1_FG003 KN540169.1_FG007 KN540176.1_FG006 KN540177.1_FG003 KN540177.1_FG004 KN540178.1_FG001 KN540179.1_FG003 KN540180.1_FG002 KN540183.1_FG004 KN540183.1_FG005 KN540183.1_FG006 KN540184.1_FG006 KN540192.1_FG003 KN540193.1_FG003 KN540193.1_FG004 KN540194.1_FG001 KN540200.1_FG001 KN540203.1_FG001 KN540203.1_FG004 KN540203.1_FG007 KN540203.1_FG009 KN540207.1_FG003 KN540208.1_FG001
KN540208.1_FG005 KN540209.1_FG004 KN540209.1_FG005 KN540214.1_FG004 KN540214.1_FG008 KN540216.1_FG003 KN540220.1_FG002 KN540225.1_FG002 KN540228.1_FG001 KN540228.1_FG003 KN540229.1_FG002 KN540229.1_FG004 KN540230.1_FG004 KN540233.1_FG008 KN540238.1_FG003 KN540245.1_FG001 KN540245.1_FG002 KN540249.1_FG001 KN540251.1_FG003 KN540251.1_FG004 KN540253.1_FG002 KN540255.1_FG005 KN540256.1_FG001 KN540256.1_FG003 KN540256.1_FG006
KN540257.1_FG001 KN540257.1_FG003 KN540262.1_FG001 KN540270.1_FG003 KN540274.1_FG002 KN540275.1_FG001 KN540277.1_FG005 KN540279.1_FG004 KN540282.1_FG007 KN540282.1_FG008 KN540283.1_FG007 KN540285.1_FG001 KN540291.1_FG001 KN540293.1_FG006 KN540297.1_FG002 KN540298.1_FG003 KN540298.1_FG004 KN540298.1_FG007 KN540299.1_FG001 KN540299.1_FG004 KN540315.1_FG003 KN540317.1_FG003 KN540322.1_FG001 KN540322.1_FG004 KN540327.1_FG002
KN540327.1_FG003 KN540327.1_FG004 KN540327.1_FG005 KN540327.1_FG006 KN540331.1_FG002 KN540335.1_FG001 KN540335.1_FG003 KN540336.1_FG003 KN540337.1_FG001 KN540337.1_FG003 KN540340.1_FG001 KN540340.1_FG009 KN540342.1_FG001 KN540343.1_FG003 KN540344.1_FG004 KN540345.1_FG001 KN540345.1_FG011 KN540350.1_FG001 KN540350.1_FG003 KN540350.1_FG004 KN540353.1_FG003 KN540358.1_FG003 KN540359.1_FG005 KN540360.1_FG008 KN540365.1_FG006
KN540368.1_FG001 KN540376.1_FG004 KN540376.1_FG006 KN540377.1_FG001 KN540380.1_FG001 KN540382.1_FG004 KN540385.1_FG005 KN540386.1_FG004 KN540389.1_FG002 KN540391.1_FG001 KN540393.1_FG001 KN540397.1_FG001 KN540397.1_FG005 KN540400.1_FG004 KN540404.1_FG004 KN540410.1_FG002 KN540414.1_FG002 KN540425.1_FG003 KN540425.1_FG004 KN540427.1_FG003 KN540437.1_FG001 KN540437.1_FG004 KN540449.1_FG001 KN540449.1_FG004 KN540449.1_FG007
KN540450.1_FG007 KN540452.1_FG008 KN540455.1_FG005 KN540455.1_FG008 KN540458.1_FG007 KN540465.1_FG003 KN540466.1_FG007 KN540470.1_FG003 KN540471.1_FG002 KN540473.1_FG005 KN540477.1_FG004 KN540484.1_FG002 KN540484.1_FG008 KN540490.1_FG003 KN540499.1_FG002 KN540500.1_FG001 KN540503.1_FG005 KN540504.1_FG006 KN540505.1_FG001 KN540507.1_FG003 KN540507.1_FG007 KN540511.1_FG002 KN540516.1_FG006 KN540522.1_FG001 KN540523.1_FG003
KN540527.1_FG001 KN540527.1_FG003 KN540534.1_FG002 KN540543.1_FG003 KN540545.1_FG006 KN540561.1_FG004 KN540568.1_FG001 KN540570.1_FG001 KN540575.1_FG001 KN540575.1_FG002 KN540587.1_FG003 KN540591.1_FG002 KN540595.1_FG004 KN540597.1_FG004 KN540597.1_FG006 KN540619.1_FG006 KN540620.1_FG003 KN540620.1_FG004 KN540624.1_FG002 KN540633.1_FG004 KN540645.1_FG004 KN540649.1_FG002 KN540661.1_FG001 KN540669.1_FG002 KN540675.1_FG002
KN540676.1_FG003 KN540677.1_FG001 KN540680.1_FG005 KN540687.1_FG002 KN540691.1_FG002 KN540691.1_FG003 KN540691.1_FG005 KN540693.1_FG001 KN540694.1_FG002 KN540694.1_FG004 KN540695.1_FG003 KN540695.1_FG004 KN540695.1_FG005 KN540700.1_FG003 KN540714.1_FG004 KN540721.1_FG003 KN540722.1_FG002 KN540725.1_FG001 KN540739.1_FG001 KN540739.1_FG002 KN540743.1_FG001 KN540744.1_FG002 KN540746.1_FG002 KN540746.1_FG003 KN540746.1_FG005
KN540750.1_FG001 KN540751.1_FG004 KN540759.1_FG004 KN540771.1_FG002 KN540774.1_FG002 KN540776.1_FG002 KN540776.1_FG004 KN540788.1_FG004 KN540790.1_FG004 KN540790.1_FG007 KN540794.1_FG003 KN540801.1_FG001 KN540803.1_FG002 KN540807.1_FG001 KN540807.1_FG004 KN540813.1_FG007 KN540813.1_FG008 KN540818.1_FG001 KN540819.1_FG003 KN540827.1_FG005 KN540828.1_FG001 KN540829.1_FG002 KN540829.1_FG003 KN540834.1_FG003 KN540842.1_FG001
KN540850.1_FG005 KN540855.1_FG001 KN540858.1_FG003 KN540858.1_FG004 KN540860.1_FG002 KN540862.1_FG002 KN540869.1_FG001 KN540874.1_FG001 KN540876.1_FG001 KN540881.1_FG001 KN540881.1_FG005 KN540884.1_FG001 KN540891.1_FG003 KN540895.1_FG002 KN540896.1_FG002 KN540909.1_FG004 KN540909.1_FG007 KN540911.1_FG001 KN540922.1_FG003 KN540923.1_FG006 KN540924.1_FG003 KN540926.1_FG003 KN540930.1_FG001 KN540930.1_FG003 KN540932.1_FG004
KN540933.1_FG002 KN540949.1_FG002 KN540957.1_FG001 KN540961.1_FG001 KN540963.1_FG005 KN540971.1_FG003 KN540977.1_FG003 KN540979.1_FG001 KN540986.1_FG001 KN540986.1_FG002 KN541000.1_FG004 KN541005.1_FG005 KN541009.1_FG001 KN541013.1_FG001 KN541025.1_FG003 KN541030.1_FG001 KN541031.1_FG002 KN541031.1_FG003 KN541031.1_FG004 KN541033.1_FG002 KN541042.1_FG001 KN541042.1_FG002 KN541043.1_FG001 KN541050.1_FG002 KN541052.1_FG007
KN541053.1_FG004 KN541055.1_FG003 KN541062.1_FG002 KN541062.1_FG003 KN541065.1_FG003 KN541066.1_FG001 KN541075.1_FG002 KN541078.1_FG001 KN541083.1_FG002 KN541102.1_FG002 KN541104.1_FG003 KN541107.1_FG002 KN541113.1_FG001 KN541125.1_FG001 KN541126.1_FG001 KN541131.1_FG002 KN541144.1_FG001 KN541148.1_FG002 KN541153.1_FG003 KN541161.1_FG004 KN541165.1_FG002 KN541167.1_FG002 KN541169.1_FG002 KN541195.1_FG003 KN541195.1_FG006
KN541209.1_FG007 KN541211.1_FG003 KN541249.1_FG003 KN541255.1_FG001 KN541258.1_FG002 KN541261.1_FG002 KN541268.1_FG003 KN541279.1_FG002 KN541298.1_FG003 KN541300.1_FG003 KN541301.1_FG002 KN541327.1_FG003 KN541353.1_FG003 KN541370.1_FG001 KN541384.1_FG004 KN541392.1_FG001 KN541397.1_FG002 KN541401.1_FG002 KN541406.1_FG001 KN541432.1_FG003 KN541434.1_FG001 KN541438.1_FG005 KN541439.1_FG003 KN541442.1_FG002 KN541462.1_FG001
KN541489.1_FG001 KN541525.1_FG001 KN541542.1_FG004 KN541552.1_FG001 KN541553.1_FG001 KN541570.1_FG003 KN541584.1_FG001 KN541601.1_FG003 KN541604.1_FG003 KN541607.1_FG001 KN541613.1_FG003 KN541634.1_FG003 KN541652.1_FG001 KN541654.1_FG003 KN541662.1_FG003 KN541696.1_FG002 KN541704.1_FG001 KN541724.1_FG001 KN541729.1_FG003 KN541731.1_FG003 KN541736.1_FG002 KN541745.1_FG004 KN541746.1_FG001 KN541748.1_FG003 KN541764.1_FG004
KN541793.1_FG001 KN541797.1_FG002 KN541799.1_FG002 KN541799.1_FG005 KN541799.1_FG006 KN541800.1_FG003 KN541803.1_FG001 KN541813.1_FG003 KN541817.1_FG001 KN541828.1_FG001 KN541835.1_FG001 KN541840.1_FG004 KN541848.1_FG001 KN541868.1_FG003 KN541883.1_FG001 KN541883.1_FG003 KN541903.1_FG003 KN541910.1_FG003 KN541913.1_FG001 KN541913.1_FG002 KN541915.1_FG002 KN541918.1_FG001 KN541918.1_FG002 KN541922.1_FG002 KN541923.1_FG001
KN541928.1_FG003 KN541940.1_FG002 KN541950.1_FG002 KN541950.1_FG004 KN541960.1_FG002 KN541963.1_FG001 KN541965.1_FG001 KN541965.1_FG002 KN541982.1_FG003 KN542034.1_FG002 KN542043.1_FG002 KN542044.1_FG001 KN542060.1_FG001 KN542067.1_FG002 KN542075.1_FG001 KN542102.1_FG002 KN542143.1_FG001 KN542183.1_FG001 KN542184.1_FG002 KN542202.1_FG001 KN542244.1_FG001 KN542245.1_FG001 KN542273.1_FG001 KN542375.1_FG002 KN542382.1_FG001
KN542385.1_FG001 KN542407.1_FG001 KN542422.1_FG002 KN542439.1_FG002 KN542475.1_FG003 KN542510.1_FG002 KN542559.1_FG001 KN542566.1_FG001 KN542606.1_FG001 KN542691.1_FG001 KN542702.1_FG001 KN542705.1_FG001 KN542718.1_FG001 KN542733.1_FG002 KN542748.1_FG001 KN542751.1_FG001 KN542760.1_FG002 KN542763.1_FG003 KN542794.1_FG003 KN542816.1_FG002 KN542830.1_FG002 KN542830.1_FG003 KN542861.1_FG001 KN542866.1_FG002 KN542872.1_FG001
KN542926.1_FG002 KN542946.1_FG001 KN543002.1_FG001 KN543014.1_FG001 KN543052.1_FG001 KN543081.1_FG001 KN543125.1_FG001 KN543206.1_FG001
